Organism: Pseudomonas baltica. Proteins placed by automatic annotation (unreviewed entries).

Sub-pathway: CMP-3-deoxy-D-manno-octulosonate from 3-deoxy-D-manno-octulosonate and CTP
Step 1 of 1: 3-deoxy-manno-octulosonate cytidylyltransferase (EC 2.7.7.38). Genes: kdsB (H7993_07570, A0A7X1KT69)
  3-deoxy-alpha-D-manno-oct-2-ulosonate + CTP = CMP-3-deoxy-beta-D-manno-octulosonate + diphosphate [RHEA:23448]

Pathway: CMP-3-deoxy-D-manno-octulosonate biosynthesis (nucleotide-sugar biosynthesis) in Pseudomonas baltica.
